Histidine metabolism in Nitrospiraceae bacterium
Subsystem of Nitrospiraceae bacterium isolate NOB01 (Dengtongchu/Genome-metabolic-model), a genome-scale metabolic model of Nitrospiraceae bacterium. It holds 15 reactions and 11 genes.
The model file names no subsystems; reactions are grouped by the subsystem or pathway that their identifiers have in BiGG, VMH, KEGG or MetaCyc, so a group may be only a fragment of its pathway.

1. Allantoate amidinohydrolase  reversible, EC 3.5.3.4
   Allantoate + H2O ⇌ (-)-Ureidoglycolate + Urea  (cytosol)

2. Histidinol dehydrogenase, EC 1.1.1.23
   H2O + L-Histidinol + 2 NAD+ → 3 H+ + L-Histidine + 2 NADH  (cytosol)
   Genes: MEX5213121_1

3. Histidase r, EC 4.3.1.3
   L-Histidine → Ammonium + Urocanate  (cytosol)

4. Urocanase, EC 4.2.1.49
   H2O + Urocanate → 4-Imidazolone-5-propanoate  (cytosol)

5. Imidazolonepropionase, EC 3.5.2.7
   4-Imidazolone-5-propanoate + H2O → N-Formimidoyl-L-glutamate  (cytosol)
   Genes: MEX5215124_1

6. Formimidoyltransferase cyclodeaminase, EC 2.1.2.5, 4.3.1.4
   N-Formimidoyl-L-glutamate + 5,6,7,8-Tetrahydrofolate → 5-Formiminotetrahydrofolate + L-Glutamate  (cytosol)
   Genes: MEX5213853_1

7. Histidinol-phosphate transaminase, EC 2.6.1.9
   L-Glutamate + 3-(Imidazol-4-yl)-2-oxopropyl phosphate → 2-Oxoglutarate + L-Histidinol phosphate  (cytosol)
   Genes: MEX5212882_1

8. N Formyl L glutamate amidohydrolase
   N-Formyl-L-glutamate + H2O → Formate + L-Glutamate + H+  (cytosol)

9. Phosphoribosylpyrophosphate synthetase, EC 2.7.6.1
   ATP + Alpha-D-Ribose 5-phosphate ⇌ AMP + H+ + 5-Phospho-alpha-D-ribose 1-diphosphate  (cytosol)
   Genes: MEX5215634_1

10. ATP phosphoribosyltransferase, EC 2.4.2.17
   ATP + 5-Phospho-alpha-D-ribose 1-diphosphate → Diphosphate + 1-(5-Phosphoribosyl)-ATP  (cytosol)
   Genes: MEX5213122_1

11. Phosphoribosyl-ATP pyrophosphatase, EC 3.6.1.31
   H2O + 1-(5-Phosphoribosyl)-ATP → H+ + Diphosphate + 1-(5-Phosphoribosyl)-AMP  (cytosol)
   Genes: MEX5213114_1

12. Phosphoribosyl-AMP cyclohydrolase, EC 3.5.4.19
   H2O + 1-(5-Phosphoribosyl)-AMP → 1-(5-Phosphoribosyl)-5-[(5-phosphoribosylamino)methylideneamino]imidazole-4-carboxamide  (cytosol)
   Genes: MEX5213114_1

13. 1-(5-phosphoribosyl)-5-[(5-phosphoribosylamino)methylideneamino)imidazole-4-carboxamide isomerase, EC 5.3.1.16
   1-(5-Phosphoribosyl)-5-[(5-phosphoribosylamino)methylideneamino]imidazole-4-carboxamide ⇌ 5-[(5-phospho-1-deoxyribulos-1-ylamino)methylideneamino]-1-(5-phosphoribosyl)imidazole-4-carboxamide  (cytosol)
   Genes: MEX5213116_1

14. Imidazole-glycerol-3-phosphate synthase, EC 2.4.2.-, 4.1.3.-
   L-Glutamine + 5-[(5-phospho-1-deoxyribulos-1-ylamino)methylideneamino]-1-(5-phosphoribosyl)imidazole-4-carboxamide → 5-Amino-1-(5-Phospho-D-ribosyl)imidazole-4-carboxamide + D-erythro-1-(Imidazol-4-yl)glycerol 3-phosphate + L-Glutamate + H+  (cytosol)
   Genes: MEX5213115_1 or (MEX5213115_1 and MEX5213118_1)

15. Imidazoleglycerol-phosphate dehydratase, EC 4.2.1.19
   D-erythro-1-(Imidazol-4-yl)glycerol 3-phosphate → H2O + 3-(Imidazol-4-yl)-2-oxopropyl phosphate  (cytosol)
   Genes: MEX5213120_1